# Coenzyme metabolism > NAD/NADP biosynthesis > NAD synthase

Organism: Secale cereale
Source: MapMan bin assignment (PLAZA 5.0)

Genes assigned to this bin (1):
- GWHGASIY013426

Identifier: 7.9.4
Parent bin: Coenzyme metabolism > NAD/NADP biosynthesis
